Organism: Calamus simplicifolius
Source: MapMan bin assignment (PLAZA 5.0)

Genes assigned to this bin (3):
- CALSI_Maker00028715
- CALSI_Maker00029548
- CALSI_Maker00035150

MapMan bin: Cytoskeleton organisation > microfilament network > actin polymerisation > actin capping protein heterodimer > component alpha
Identifier: 20.2.2.7.1
Parent bin: Cytoskeleton organisation > microfilament network > actin polymerisation > actin capping protein heterodimer
